One subsystem of EMBL GEMs Glycomyces harbinensis CGMCC 4 3516, a genome-scale metabolic model of Glycomyces harbinensis CGMCC 4 3516: 90 reactions and 91 genes.
The model file names no subsystems; reactions are grouped by the subsystem or pathway that their identifiers have in BiGG, VMH, KEGG or MetaCyc, so a group may be only a fragment of its pathway.

reaction | equation | compartment | EC | gene rule | PMID
2hh24dd hydratase | H2O + 2-Hydroxyhepta-2-4-dienedioate => 2,4-Dihydroxyhept-2-enedioate | cytosol | - | WP_091027393.1 | -
2,4-dihydroxyhept-2-ene-1,7-dioic acid aldolase | 2,4-Dihydroxyhept-2-enedioate => Pyruvate + Succinic semialdehyde | cytosol | 4.1.2.52 | WP_091039393.1 | -
2-dehydro-3-deoxy-6-phosphogalactonate aldolase | 2-Dehydro-3-deoxy-D-galactonate 6-phosphate <=> Glyceraldehyde 3-phosphate + Pyruvate | cytosol | 4.1.2.55 | WP_091028653.1 | -
Methylisocitrate lyase | Methylisocitrate <=> Pyruvate + Succinate | cytosol | 4.1.3.30 | WP_091027319.1 or WP_091039952.1 | -
3-hydroxycinnamate hydroxylase | 3-hydroxycinnamic acid + H+ + NADH + O2 => 2,3-dihydroxicinnamic acid + H2O + NAD+ | cytosol | 1.14.13.127 | WP_091039327.1 | -
2,3-dihydroxycinnamate 1,2-dioxygenase | 2,3-dihydroxicinnamic acid + O2 => H+ + 2-hydroxy-6-ketononatrienedioate | cytosol | 1.13.11.16 | - | -
2-hydroxy-6-ketononotrienedioate hydrolase | H2O + 2-hydroxy-6-ketononatrienedioate => Fumarate + H+ + 2-Oxopent-4-enoate | cytosol | 3.7.1.14 | WP_091036744.1 | -
5-dehydro-D-gluconate reductase | 5-Dehydro-D-gluconate + H+ + NADPH <=> D-Gluconate + NADP+ | cytosol | 1.1.1.69 | WP_091030007.1 | -
Gluconokinase | ATP + D-Gluconate => 6-Phospho-D-gluconate + ADP + H+ | cytosol | 2.7.1.12 | WP_091031636.1 or WP_091040628.1 | -
Arbutin 6-phosphate glucohydrolase | Arbutin 6-phosphate + H2O => D-Glucose 6-phosphate + Hydroquinone | cytosol | 3.2.1.86 | WP_091028234.1 or WP_091029969.1 or WP_091039053.1 | -
Alpha,alpha-trehalose-phosphate synthase (UDP-forming) | D-Glucose 6-phosphate + UDPglucose => H+ + Alpha,alpha'-Trehalose 6-phosphate + UDP | cytosol | 2.4.1.15 | WP_091029582.1 | -
Trehalose-phosphatase | H2O + Alpha,alpha'-Trehalose 6-phosphate => Phosphate + Trehalose | cytosol | 3.1.3.12 | WP_091029588.1 | -
Maltose trehalose isomerase | Trehalose <=> Maltose | cytosol | 5.4.99.16 | - | -
N-acetylmuramate 6-phosphate hydrolase | N-acetylmuramate 6-phosphate + H2O => N-Acetyl-D-glucosamine 6-phosphate + D-Lactate | cytosol | 4.2.1.126 | WP_091039831.1 | -
N-acetylglucosamine-6-phosphate deacetylase | N-Acetyl-D-glucosamine 6-phosphate + H2O => Acetate + D-Glucosamine 6-phosphate | cytosol | 3.5.1.25 | WP_091037635.1 | -
N-Acetylneuraminate lyase | N-Acetylneuraminate => N-Acetyl-D-mannosamine + Pyruvate | cytosol | 4.1.3.3 | WP_091040460.1 | -
Alcohol dehydrogenase (glycerol) | D-Glyceraldehyde + H+ + NADH <=> Glycerol + NAD+ | cytosol | 1.1.1.72 | WP_091040094.1 | -
Glycerol kinase | ATP + Glycerol => ADP + Glycerol 3-phosphate + H+ | cytosol | 2.7.1.30 | WP_091039228.1 | -
Glycerol-3-phosphatase | Glycerol 3-phosphate + H2O => Glycerol + Phosphate | cytosol | 3.1.3.21 | WP_091028646.1 | -
Aldehyde dehydrogenase (phenylacetaldehyde, NAD) | H2O + NAD+ + Phenylacetaldehyde <=> 2 H+ + NADH + Phenylacetic acid | cytosol | 1.2.1.5 | WP_091031310.1 or WP_091035274.1 | -
Aldehyde dehydrogenase (butanal, NAD) | Butanal + H2O + NAD+ => Butyrate (n-C4:0) + 2 H+ + NADH | cytosol | - | WP_091032119.1 | -
Butyraldehyde:ferredoxin oxidoreductase | Butanal + H2O + Ferredoxin (oxidized form 4:2) <=> Butyrate (n-C4:0) + 3 H+ + Ferredoxin (reduced form 4:2) | cytosol | - | - | -
Allantoate amidohydrolase | Allantoate + 2 H+ + 2 H2O => CO2 + 2 Ammonium + (-)-Ureidoglycolate | cytosol | 3.5.3.9 | WP_091031507.1 | -
L-arabinose isomerase | L-Arabinose <=> L-Ribulose | cytosol | 5.3.1.4 | WP_091029239.1 | -
L-ribulokinase (L-ribulose) | ATP + L-Ribulose => ADP + H+ + L-Ribulose 5-phosphate | cytosol | 2.7.1.16 | WP_091029246.1 | -
L-ribulose-phosphate 4-epimerase | L-Ribulose 5-phosphate <=> D-Xylulose 5-phosphate | cytosol | 5.1.3.4 | WP_091029242.1 | -
Arginine deiminase | L-Arginine + H2O => L-Citrulline + Ammonium | cytosol | 3.5.3.6 | WP_091029444.1 or WP_091033170.1 or WP_091033460.1 | -
6-phospho-beta-glucosidase | H2O + 6pgg c => D-Glucose 6-phosphate + D-Glucose | cytosol | - | WP_091028234.1 or WP_091039053.1 | -
Xylose isomerase | D-Glucose <=> D-Fructose | cytosol | 5.3.1.5 | WP_091038821.1 | -
Hexokinase (D-fructose:ATP) | ATP + D-Fructose => ADP + D-Fructose 6-phosphate + H+ | cytosol | 2.7.1.4 | WP_091036154.1 or WP_091039040.1 or WP_091039996.1 | -
Mannose-6-phosphate isomerase | D-Mannose 6-phosphate <=> D-Fructose 6-phosphate | cytosol | 5.3.1.8 | WP_091031701.1 | -
Sorbitol-6-phosphate dehydrogenase | NAD+ + D-Sorbitol 6-phosphate <=> D-Fructose 6-phosphate + H+ + NADH | cytosol | 1.1.1.140 | WP_091027685.1 | -
3,5-cyclic-nucleotide phosphodiesterase | H2O + Cyclic diguanosine monophosphate => H+ + 5-Phosphoguanylyl(3->5)guanosine | cytosol | - | WP_091031126.1 or WP_091035690.1 or WP_091037952.1 or WP_091038636.1 or WP_091040308.1 | -
Cytidine hydrolase | Cytidine + H2O => Cytosine + D-Ribose | cytosol | 3.2.2.8 | WP_091038409.1 | -
Ribokinase | ATP + D-Ribose => ADP + H+ + Alpha-D-Ribose 5-phosphate | cytosol | 2.7.1.15 | WP_091027162.1 or WP_091027369.1 or WP_091040479.1 | -
Deoxyribokinase | ATP + Deoxyribose => 2-Deoxy-D-ribose 5-phosphate + ADP + H+ | cytosol | 2.7.1.15 | WP_091040479.1 | -
Deoxyribose-phosphate aldolase | 2-Deoxy-D-ribose 5-phosphate => Acetaldehyde + Glyceraldehyde 3-phosphate | cytosol | 4.1.2.4 | WP_091032115.1 | -
Aldehyde dehydrogenase (acetaldehyde, NAD) | Acetaldehyde + H2O + NAD+ => Acetate + 2 H+ + NADH | cytosol | 1.2.1.5 | WP_091031310.1 or WP_091032119.1 or WP_091037269.1 | -
D(-)-tartrate dehydratase | D-tartrate => H2O + Oxaloacetate | cytosol | 4.2.1.81 | WP_091033786.1 | -
2-methylcitrate synthase | H2O + Oxaloacetate + Propanoyl-CoA => 2-Methylcitrate + CoA + H+ | cytosol | 2.3.3.5 | - | -
2-methylcitrate dehydratase | 2-Methylcitrate => Cis-2-Methylaconitate + H2O | cytosol | 4.2.1.79 | WP_091027320.1 | -
2-methylisocitrate dehydratase | Cis-2-Methylaconitate + H2O <=> Methylisocitrate | cytosol | 4.2.1.99 | - | -
Galactonate dehydratase | D-Galactonate => 2-Dehydro-3-deoxy-D-galactonate + H2O | cytosol | 4.2.1.6 | WP_091028653.1 or WP_091040028.1 | -
2-dehydro-3-deoxygalactonokinase | 2-Dehydro-3-deoxy-D-galactonate + ATP => 2-Dehydro-3-deoxy-D-galactonate 6-phosphate + ADP + H+ | cytosol | 2.7.1.58 | - | -
A-galactosidase (melibiose) | H2O + Melibiose => D-Galactose + D-Glucose | cytosol | 3.2.1.22 | WP_091027297.1 or WP_091035169.1 or WP_091038816.1 | -
Galactokinase | ATP + D-Galactose <=> ADP + Alpha-D-Galactose 1-phosphate + H+ | cytosol | 2.7.1.6 | WP_091032602.1 | -
UDPglucose--hexose-1-phosphate uridylyltransferase | Alpha-D-Galactose 1-phosphate + UDPglucose <=> D-Glucose 1-phosphate + UDPgalactose | cytosol | 2.7.7.12 | - | -
UDPglucose 4-epimerase | UDPglucose <=> UDPgalactose | cytosol | 5.1.3.2 | WP_091032600.1 or WP_091035520.1 or WP_091036055.1 or WP_091040084.1 | -
Glucarate dehydratase | D-Glucarate => 5-Dehydro-4-deoxy-D-glucarate + H2O | cytosol | 4.2.1.40 | WP_091035972.1 | -
5-dehydro-4-deoxyglucarate aldolase | 5-Dehydro-4-deoxy-D-glucarate => 2-Hydroxy-3-oxopropanoate + Pyruvate | cytosol | 4.1.2.20 | WP_091039393.1 | -
Hydroxypyruvate isomerase | Hydroxypyruvate <=> 2-Hydroxy-3-oxopropanoate | cytosol | 5.3.1.22 | WP_091033564.1 | -
Tartronate semialdehyde reductase | 2-Hydroxy-3-oxopropanoate + H+ + NADH <=> (R)-Glycerate + NAD+ | cytosol | 1.1.1.60 | WP_091039855.1 | -
Glucuronate isomerase (D-glucuronate) | D-Glucuronate <=> D-Fructuronate | cytosol | 5.3.1.12 | WP_091029777.1 | -
Mannonate oxidoreductase | D-Mannonate + NAD+ <=> D-Fructuronate + H+ + NADH | cytosol | 1.1.1.57 | WP_091029770.1 | -
Glucuronate isomerase (D-galacturonate) | D-Galacturonate <=> D-Tagaturonate | cytosol | 5.3.1.12 | WP_091029777.1 | -
Hydroxypyruvate reductase (NADH) | H+ + Hydroxypyruvate + NADH => (R)-Glycerate + NAD+ | cytosol | 1.1.1.81 | WP_091035685.1 or WP_091039498.1 | -
Acetyl-CoA:hexanoate-CoA transferase | Acetyl-CoA + Hexanoate (n-C6:0) => Acetate + Hexanoyl-CoA (n-C6:0CoA) | cytosol | 2.8.3.8 | - | -
Ketoinositol reductase | Myo-Inositol + NADP+ <=> H+ + NADPH + 2-Inosose | cytosol | - | WP_091035579.1 or WP_091039418.1 | -
B-galactosidase | H2O + Lactose => D-Galactose + D-Glucose | cytosol | 3.2.1.23 | WP_091027169.1 or WP_091032997.1 or WP_091034534.1 or WP_091034705.1 or WP_091039180.1 | -
B-galactosidase | H2O + Lactose => D-Galactose + D-Glucose | periplasm | 3.2.1.23 | WP_091032997.1 or WP_091039985.1 | -
Malate decarboxylating oxidoreductase (decarboxylating) | D-Malate + NAD+ => CO2 + NADH + Pyruvate | cytosol | 1.1.1.83 | WP_091027283.1 | -
Maltodextrin glucosidase (maltoheptaose) | H2O + Maltoheptaose => D-Glucose + Maltohexaose | cytosol | 3.2.1.20 | WP_091038816.1 | -
Maltodextrin glucosidase (maltohexaose) | H2O + Maltohexaose => D-Glucose + Maltopentaose | cytosol | 3.2.1.20 | WP_091038816.1 | -
Maltodextrin glucosidase (maltopentaose) | H2O + Maltopentaose => D-Glucose + Maltotetraose | cytosol | 3.2.1.74 | WP_091038816.1 | -
Maltodextrin glucosidase (maltotetraose) | H2O + Maltotetraose => D-Glucose + Maltotriose | cytosol | - | WP_091038816.1 | -
Maltodextrin glucosidase (maltotriose) | H2O + Maltotriose => D-Glucose + Maltose | cytosol | 3.2.1.20 | WP_091038816.1 | -
Methylmalonyl-CoA mutase | Succinyl-CoA => (R)-Methylmalonyl-CoA | cytosol | 5.4.99.2 | WP_091032101.1 and WP_091032537.1 | -
Methylmalonyl-CoA epimerase | (R)-Methylmalonyl-CoA <=> (S)-Methylmalonyl-CoA | cytosol | 5.1.99.1 | WP_091039763.1 | -
D-mannonate hydrolyase | D-Mannonate => 2-Dehydro-3-deoxy-D-gluconate + H2O | cytosol | 4.2.1.8 | - | -
Phosphoglycolate phosphatase | 2-Phosphoglycolate + H2O => Glycolate + Phosphate | cytosol | 3.1.3.18 | WP_091028313.1 or WP_091037474.1 | -
Glycolate oxidase | Glycolate + Ubiquinone-8 => Glyoxylate + Ubiquinol-8 | cytosol | - | WP_091033193.1 | -
Glycolate oxidase | Glycolate + Menaquinone 8 => Glyoxylate + Menaquinol 8 | cytosol | - | WP_091033193.1 | -
Glycolate oxidase | 2-Demethylmenaquinone 8 + Glycolate => 2-Demethylmenaquinol 8 + Glyoxylate | cytosol | - | WP_091033193.1 | -
Phosphomannomutase | D-Mannose 1-phosphate <=> D-Mannose 6-phosphate | cytosol | 5.4.2.8 | WP_091031526.1 or WP_091032105.1 or WP_091032673.1 | -
Mannose 6-phosphate phosphatase | H2O + D-Mannose 6-phosphate => D-Mannose + Phosphate | cytosol | - | WP_091038359.1 | -
Hexokinase (D-mannose:ATP) | ATP + D-Mannose => ADP + H+ + D-Mannose 6-phosphate | cytosol | 2.7.1.7 | WP_091039040.1 | -
L-rhamnose isomerase | L-Rhamnose <=> L-Rhamnulose | cytosol | 5.3.1.14 | WP_091027688.1 | -
Rhamnulokinase | ATP + L-Rhamnulose => ADP + H+ + L-Rhamnulose 1-phosphate | cytosol | 2.7.1.5 | WP_091027681.1 | -
Rhamnulose-1-phosphate aldolase | L-Rhamnulose 1-phosphate <=> Dihydroxyacetone phosphate + L-Lactaldehyde | cytosol | 4.1.2.19 | - | -
Lactaldehyde dehydrogenase | H2O + L-Lactaldehyde + NAD+ => 2 H+ + L-Lactate + NADH | cytosol | 1.2.1.22 | WP_091032119.1 or WP_091040094.1 | -
Lacaldehyde reductase (S-propane-1,2-diol forming) | H+ + L-Lactaldehyde + NADH <=> (S)-Propane-1,2-diol + NAD+ | cytosol | 1.1.1.77 | WP_091037269.1 | -
Sucrose hydrolyzing enzyme | H2O + Sucrose => D-Fructose + D-Glucose | cytosol | 3.2.1.48 | - | -
Uridine hydrolase | H2O + Uridine => D-Ribose + Uracil | cytosol | 3.2.2.3 | WP_091038409.1 | -
Xylose isomerase | D-Xylose <=> D-Xylulose | cytosol | 5.3.1.5 | WP_091038821.1 | -
Xylulokinase | ATP + D-Xylulose => ADP + H+ + D-Xylulose 5-phosphate | cytosol | 2.7.1.17 | WP_091031636.1 or WP_091038819.1 | -
Acetate-CoA ligase (ADP-forming) | ATP + CoA + Propionate (n-C3:0) => ADP + Phosphate + Propanoyl-CoA | cytosol | 6.2.1.13 | WP_091031839.1 | -
Phosphate acetyltransferase | Phosphate + Propanoyl-CoA => CoA + Propanoyl phosphate | cytosol | 2.3.1.8 | - | -
Propionate kinase | ADP + Propanoyl phosphate <=> ATP + Propionate (n-C3:0) | cytosol | 2.7.2.15 | WP_091028720.1 or WP_091029588.1 | -
Formyl-CoA Transferase | Formyl-CoA + Oxalate <=> Formate + Oxalyl-CoA | cytosol | 2.8.3.16 | WP_091027371.1 | -
Oxalyl-CoA decarboxylase | H+ + Oxalyl-CoA => CO2 + Formyl-CoA | cytosol | 4.1.1.8 | - | -

Genes: WP_091027393.1, WP_091039327.1, WP_091030007.1, WP_091028234.1, WP_091029969.1, WP_091039053.1, WP_091031839.1, WP_091039831.1, WP_091040460.1, WP_091037635.1, WP_091040094.1, WP_091031310.1, WP_091035274.1, WP_091032119.1, WP_091037269.1, WP_091031507.1, WP_091029239.1, WP_091029444.1, WP_091033170.1, WP_091033460.1, WP_091031126.1, WP_091035690.1, WP_091037952.1, WP_091038636.1, WP_091040308.1, WP_091038409.1, WP_091028653.1, WP_091039393.1, WP_091040479.1, WP_091032115.1, WP_091033786.1, WP_091027371.1, WP_091028646.1, WP_091040028.1, WP_091032602.1, WP_091027297.1, WP_091035169.1, WP_091038816.1, WP_091035972.1, WP_091033193.1, WP_091039228.1, WP_091031636.1, WP_091040628.1, WP_091029777.1, WP_091039040.1, WP_091036154.1, WP_091039996.1, WP_091036744.1, WP_091033564.1, WP_091035685.1, WP_091039498.1, WP_091035579.1, WP_091039418.1, WP_091027169.1, WP_091032997.1, WP_091034534.1, WP_091034705.1, WP_091039180.1, WP_091039985.1, WP_091027283.1, WP_091031701.1, WP_091029770.1, WP_091027320.1, WP_091027319.1, WP_091039952.1, WP_091039763.1, WP_091032101.1, WP_091032537.1, WP_091038359.1, WP_091028313.1, WP_091037474.1, WP_091031526.1, WP_091032105.1, WP_091032673.1, WP_091028720.1, WP_091029588.1, WP_091027162.1, WP_091027369.1, WP_091029246.1, WP_091029242.1, WP_091027688.1, WP_091027681.1, WP_091027685.1, WP_091029582.1, WP_091039855.1, WP_091032600.1, WP_091035520.1, WP_091036055.1, WP_091040084.1, WP_091038821.1, WP_091038819.1

Subsystem: Alternate Carbon Metabolism